DNA damage response > homologous recombination repair (HR) > ssDNA endonuclease (COM1/SAE2)
Eragrostis curvula, MapMan bin assignment (PLAZA 5.0)

Identifier: 14.3.7
Parent bin: DNA damage response > homologous recombination repair (HR)

Genes assigned to this bin (1):
- EJB05_41557
